One subsystem of EMBL GEMs Kitasatospora mediocidica KCTC 9733, a genome-scale metabolic model of Kitasatospora mediocidica KCTC 9733: 21 reactions and 29 genes.
The model file names no subsystems; reactions are grouped by the subsystem or pathway that their identifiers have in BiGG, VMH, KEGG or MetaCyc, so a group may be only a fragment of its pathway.

reaction | equation | compartment | EC | gene rule | PMID
3-deoxy-D-arabino-heptulosonate 7-phosphate synthetase | D-Erythrose 4-phosphate + H2O + Phosphoenolpyruvate -> 2-Dehydro-3-deoxy-D-arabino-heptonate 7-phosphate + Phosphate | cytosol | 2.5.1.54 | WP_035805563.1 | -
3-dehydroquinate synthase | 2-Dehydro-3-deoxy-D-arabino-heptonate 7-phosphate -> 3-Dehydroquinate + Phosphate | cytosol | 4.2.3.4 | WP_035795534.1 or WP_035795811.1 or WP_051965802.1 or WP_083974696.1 | -
3-dehydroquinate dehydratase, irreversible | 3-Dehydroquinate -> 3-Dehydroshikimate + H2O | cytosol | 4.2.1.10 | WP_035792208.1 or WP_035795809.1 | -
Shikimate dehydrogenase | 3-Dehydroshikimate + H+ + Nicotinamide adenine dinucleotide phosphate - reduced <-> Nicotinamide adenine dinucleotide phosphate + Shikimate | cytosol | 1.1.1.282 | WP_035792221.1 or WP_035795818.1 | -
Shikimate kinase | ATP + Shikimate -> ADP + H+ + Shikimate 5-phosphate | cytosol | 2.7.1.71 | WP_035795813.1 | -
3-phosphoshikimate 1-carboxyvinyltransferase | Phosphoenolpyruvate + Shikimate 5-phosphate <-> 5-O-(1-Carboxyvinyl)-3-phosphoshikimate + Phosphate | cytosol | 2.5.1.19 | WP_035798151.1 | -
Chorismate synthase | 5-O-(1-Carboxyvinyl)-3-phosphoshikimate -> Chorismate + Phosphate | cytosol | 4.2.3.5 | WP_035795815.1 | -
Anthranilate synthase | Chorismate + L-Glutamine -> Anthranilate + L-Glutamate + H+ + Pyruvate | cytosol | 4.1.3.27 | WP_035805415.1 or WP_083975560.1 | -
Anthranilate phosphoribosyltransferase | Anthranilate + 5-Phospho-alpha-D-ribose 1-diphosphate -> Diphosphate + N-(5-Phospho-D-ribosyl)anthranilate | cytosol | 2.4.2.18 | WP_051967596.1 | -
Phosphoribosylanthranilate isomerase (irreversible) | N-(5-Phospho-D-ribosyl)anthranilate -> 1-(2-Carboxyphenylamino)-1-deoxy-D-ribulose 5-phosphate | cytosol | 5.3.1.24 | WP_035806793.1 | -
Indole-3-glycerol-phosphate synthase | 1-(2-Carboxyphenylamino)-1-deoxy-D-ribulose 5-phosphate + H+ -> C'-(3-Indolyl)-glycerol 3-phosphate + CO2 + H2O | cytosol | 4.1.1.48 | WP_035805405.1 | -
Tryptophan synthase (indoleglycerol phosphate) | C'-(3-Indolyl)-glycerol 3-phosphate + L-Serine -> Glyceraldehyde 3-phosphate + H2O + L-Tryptophan | cytosol | 4.2.1.20 | WP_035805400.1 and WP_035805403.1 | -
Tryptophan synthase (indoleglycerol phosphate) | C'-(3-Indolyl)-glycerol 3-phosphate -> Glyceraldehyde 3-phosphate + Indole | cytosol | 4.2.1.20 | WP_035805400.1 and WP_035805403.1 | -
Tryptophan synthase (indole) | Indole + L-Serine -> H2O + L-Tryptophan | cytosol | 4.2.1.20 | WP_035805400.1 and WP_035805403.1 | -
Phenylalanine transaminase | 2-Oxoglutarate + L-Phenylalanine <-> L-Glutamate + Phenylpyruvate | cytosol | 2.6.1.9 | WP_035799120.1 or WP_035800785.1 or WP_035805220.1 or WP_051966699.1 or WP_051967285.1 or WP_083974450.1 | -
Tyrosine transaminase | 2-Oxoglutarate + L-Tyrosine <-> 3-(4-Hydroxyphenyl)pyruvate + L-Glutamate | cytosol | 2.6.1.1, 2.6.1.5, 2.6.1.57 | WP_035799120.1 or WP_035800785.1 or WP_035805220.1 or WP_051966699.1 or WP_051967285.1 or WP_083974450.1 | -
Chorismate mutase | Chorismate -> Prephenate | cytosol | 5.4.99.5 | WP_035791478.1 or WP_051966026.1 | -
Prephenate dehydrogenase | Nicotinamide adenine dinucleotide + Prephenate -> 3-(4-Hydroxyphenyl)pyruvate + CO2 + Nicotinamide adenine dinucleotide - reduced | cytosol | 1.3.1.12 | WP_035794476.1 or WP_051966026.1 | -
Prephenate dehydratase | H+ + Prephenate -> CO2 + H2O + Phenylpyruvate | cytosol | 4.2.1.91 | WP_035799097.1 | -
Indole 3 pyruvate decarboxylase | H+ + Indolepyruvate <-> CO2 + Indole 3 acetaldehyde | cytosol | 4.1.1.74 | - | -
Indolepyruvate ferredoxin oxidoreductase | Coenzyme A + Indolepyruvate + Ferredoxin (oxidized form 4:2) <-> CO2 + H+ + Ferredoxin (reduced form 4:2) + S-2-(indol-3-yl)acetyl-CoA | cytosol | - | - | -

Genes: WP_051967596.1, WP_035805415.1, WP_083975560.1, WP_035791478.1, WP_051966026.1, WP_035795815.1, WP_035805563.1, WP_035795534.1, WP_035795811.1, WP_051965802.1, WP_083974696.1, WP_035792208.1, WP_035795809.1, WP_035805405.1, WP_035799120.1, WP_035800785.1, WP_035805220.1, WP_051966699.1, WP_051967285.1, WP_083974450.1, WP_035794476.1, WP_035799097.1, WP_035806793.1, WP_035798151.1, WP_035792221.1, WP_035795818.1, WP_035795813.1, WP_035805400.1, WP_035805403.1

Subsystem: Tyrosine, Tryptophan, and Phenylalanine Metabolism